A KEGG organism pathway
Organism: Silurus meridionalis (southern catfish) (Eukaryotes > Animals > Fishes > Siluriformes)
Derived from the reference map by orthology, which does not show that the pathway is active here.

## Interactions and regulation (reference wiring, genes placed by orthology)
- The complex of eea1 + rab5ab group (rab5ab, rab5aa, rab5b, rab5c, 124389403 [RAB5C]) binds pik3c3.
- The complex of dync1h1 group (dync1h1, dync2h1, dync1i1a, dync1i2a, dync1i1, dync1i2b, dync1li1, dync1li2) + rab7b/rab7a/124392944 [RAB7A] + 124394414 [RILP] binds the complex of tuba8l2 group (tuba8l2, tuba8l3, tuba1c, tuba5, 124375774 [TUBA], 124399296 [TUBA], 124399297 [TUBA], 124399298 [TUBA], 124399299 [TUBA], 124402281 [TUBA]) + tubb4bl group (tubb4bl, tubb4ba, tubb5, tubb6, tubb1, tubb2b, 124378378 [TUBB], 124386609 [TUBB], 124386611 [TUBB], 124386612 [TUBB], 124389899 [TUBB], 124390155 [TUBB], 124396032 [TUBB]).
- tuba8l2 group binds tubb4bl group.

## Genes
- pik3c3 (124387011): phosphatidylinositol 3-kinase catalytic subunit type 3 [K00914; EC 2.7.1.137]
- pikfyve (124383365): 1-phosphatidylinositol 3-phosphate 5-kinase isoform X1 [K00921; EC 2.7.1.150]
- pik3ca (124391316): phosphatidylinositol 4,5-bisphosphate 3-kinase catalytic subunit alpha isoform [K00922; EC 2.7.1.153]
- zgc:158659 (124398652): phosphatidylinositol 4,5-bisphosphate 3-kinase catalytic subunit alpha isoform isoform X1 [K00922; EC 2.7.1.153]
- pik3cb (124402993): phosphatidylinositol 4,5-bisphosphate 3-kinase catalytic subunit beta isoform [K00922; EC 2.7.1.153]
- alpi.1 (124391687): alkaline phosphatase, intestinal, tandem duplicate 1 [K01077; EC 3.1.3.1]
- alpi.2 (124391688): intestinal-type alkaline phosphatase [K01077; EC 3.1.3.1]
- alp3 (124394713): alkaline phosphatase, tissue-nonspecific isozyme [K01077; EC 3.1.3.1]
- alpl (124402270): alkaline phosphatase, tissue-nonspecific isozyme [K01077; EC 3.1.3.1]
- ctsba (124389827): cathepsin B [K01363; EC 3.4.22.1]
- ctsla (124380808): cathepsin La [K01365; EC 3.4.22.15]
- 124389997: procathepsin L-like isoform X1 [K01365; EC 3.4.22.15]
- 124389998: procathepsin L-like [K01365; EC 3.4.22.15]
- cts12 (124391178): procathepsin L [K01365; EC 3.4.22.15]
- 124383789: LOW QUALITY PROTEIN: cathepsin S-like [K01368; EC 3.4.22.27]
- ctsk (124384142): cathepsin K [K01371; EC 3.4.22.38]
- ctss1 (124392178): cathepsin S, ortholog 1 isoform X1 [K01371; EC 3.4.22.38]
- 124392838: procathepsin L-like isoform X1 [K01371; EC 3.4.22.38]
- 124392839: LOW QUALITY PROTEIN: procathepsin L-like [K01371; EC 3.4.22.38]
- napsa (124382239): napsin-A [K01379; EC 3.4.23.5]
- ctsd (124395754): LOW QUALITY PROTEIN: cathepsin D [K01379; EC 3.4.23.5]
- 124399997: matrix metalloproteinase-9-like [K01403; EC 3.4.24.35]
- 124400510: matrix metalloproteinase-9-like [K01403; EC 3.4.24.35]
- dnm3a (124376720): dynamin 3a isoform X1 [K01528; EC 3.6.5.5]
- dnm1a (124378961): dynamin-1a isoform X1 [K01528; EC 3.6.5.5]
- dnm1b (124380758): LOW QUALITY PROTEIN: dynamin-1 [K01528; EC 3.6.5.5]
- dnm3b (124386727): dynamin-3 isoform X1 [K01528; EC 3.6.5.5]
- atp6v1h (124387330): V-type H+-transporting ATPase subunit H [K02144]
- atp6v1ab (124375340): V-type proton ATPase catalytic subunit A [K02145; EC 7.1.2.2]
- atp6v0d1 (124380136): V-type H+-transporting ATPase subunit d [K02146]
- atp6v1b2a (124390350): V-type H+-transporting ATPase subunit B [K02147]
- atp6v1b2b (124393861): V-type H+-transporting ATPase subunit B [K02147]
- atp6v1c1a (124375601): V-type H+-transporting ATPase subunit C [K02148]
- atp6v1c1b (124382209): V-type H+-transporting ATPase subunit C [K02148]
- atp6v1c2 (124390293): V-type H+-transporting ATPase subunit C [K02148]
- atp6v1d (124376498): V-type H+-transporting ATPase subunit D [K02149]
- atp6v1e1a (124385587): V-type H+-transporting ATPase subunit E [K02150]
- atp6v1e1b (124401050): V-type H+-transporting ATPase subunit E [K02150]
- atp6v1f (124401270): V-type H+-transporting ATPase subunit F [K02151]
- atp6v1g1 (124378738): V-type H+-transporting ATPase subunit G [K02152]
- atp6v0e1 (124392289): V-type H+-transporting ATPase subunit e [K02153]
- atp6v0e2 (124402721): V-type H+-transporting ATPase subunit e [K02153]
- si:ch73-173p19.2 (124375321): V-type H+-transporting ATPase subunit a [K02154]
- atp6v0a1b (124375389): V-type H+-transporting ATPase subunit a [K02154]
- atp6v0a2b (124380389): V-type H+-transporting ATPase subunit a [K02154]
- tcirg1b (124386077): V-type H+-transporting ATPase subunit a [K02154]
- atp6v0a2a (124393893): V-type H+-transporting ATPase subunit a [K02154]
- atp6v0a1a (124396706): V-type H+-transporting ATPase subunit a [K02154]
- atp6v0cb (124383948): V-type H+-transporting ATPase 16kDa proteolipid subunit [K02155]
- atp6v0ca (124397319): V-type H+-transporting ATPase 16kDa proteolipid subunit [K02155]
- pik3r1 (124379064): LOW QUALITY PROTEIN: phosphatidylinositol 3-kinase regulatory subunit alpha [K02649]
- pik3r3b (124392406): phosphoinositide-3-kinase, regulatory subunit 3b (gamma) isoform X1 [K02649]
- atp6v0b (124387833): V-type H+-transporting ATPase 21kDa proteolipid subunit [K03661]
- atp6ap1b (124398816): V-type H+-transporting ATPase S1 subunit [K03662]
- atp6ap1a (124399262): V-type H+-transporting ATPase S1 subunit [K03662]
- 124378330: complement C3-like [K03990]
- 124378332: complement C3-like [K03990]
- 124378333: complement C3-like [K03990]
- 124378334: complement C3-like [K03990]
- 124378346: LOW QUALITY PROTEIN: complement C3-like [K03990]
- 124389190: ras-related C3 botulinum toxin substrate 1-like isoform X1 [K04392]
- rac1b (124397140): ras-related C3 botulinum toxin substrate 1b [K04392]
- dctn1a (124381405): dynactin subunit 1a isoform X1 [K04648]
- dctn1b (124397888): dynactin subunit 1 isoform X1 [K04648]
- thbs4a (124380430): thrombospondin-4a [K04659]
- thbs2a (124381479): thrombospondin-2 isoform X1 [K04659]
- 124381780: LOW QUALITY PROTEIN: thrombospondin-3b-like [K04659]
- thbs3a (124384536): thrombospondin-3a [K04659]
- thbs2b (124389180): thrombospondin-2 isoform X1 [K04659]
- 124390938: cartilage oligomeric matrix protein [K04659]
- thbs4b (124398464): thrombospondin-4-B [K04659]
- cftr (124396118): cystic fibrosis transmembrane conductance regulator [K05031; EC 5.6.1.6]
- tlr1 (124396772): toll-like receptor 1 [K05398]
- tap1 (124375525): antigen peptide transporter 1 [K05653; EC 7.4.2.14]
- tap2a (124378196): LOW QUALITY PROTEIN: antigen peptide transporter 2a [K05654; EC 7.4.2.14]
- tap2t (124388980): antigen peptide transporter 2 [K05654; EC 7.4.2.14]
- actb2 (124375693): actin, cytoplasmic 2 [K05692]
- actb1 (124377796): actin, cytoplasmic 1 [K05692]
- itgb1a (124384445): integrin beta-1a isoform X1 [K05719]
- 124402706: integrin beta-1-like [K05719]
- syk (124393198): LOW QUALITY PROTEIN: tyrosine-protein kinase SYK [K05855; EC 2.7.10.2]
- cd36 (124400746): platelet glycoprotein 4 [K06259]
- 124388805: LOW QUALITY PROTEIN: integrin alpha-M-like [K06461]
- itgb2 (124381833): integrin beta-2 [K06464]
- itga2.2 (124393429): integrin alpha-2 [K06481]
- itga5 (124398618): integrin alpha-5 [K06484]
- itgav (124382563): integrin alpha-V [K06487]
- itgb3b (124389060): LOW QUALITY PROTEIN: integrin beta-3b [K06493]
- itgb3a (124396794): integrin beta-3a [K06493]
- 124398918: CD63 antigen [K06497]
- 124402868: high affinity immunoglobulin gamma Fc receptor I-like [K06498]
- lamp1a (124378660): LOW QUALITY PROTEIN: lysosome-associated membrane glycoprotein 1a [K06528]
- lamp1b (124383212): lysosome-associated membrane glycoprotein 1b [K06528]
- mrc1b (124386809): macrophage mannose receptor 1b [K06560]
- mrc1a (124387467): macrophage mannose receptor 1 isoform X1 [K06560]
- pla2r1 (124391023): secretory phospholipase A2 receptor [K06560]
- mrc2 (124396858): C-type mannose receptor 2 [K06560]
- 124398441: macrophage mannose receptor 1 [K06560]
- 124381220: hepatic lectin-like [K06563]
- itgb5 (124382877): integrin beta-5 [K06588]
- 124380956: BOLA class I histocompatibility antigen, alpha chain BL3-7-like isoform X1 [K06751]
- 124380960: major histocompatibility complex class I-related gene protein-like isoform X1 [K06751]
- 124400114: H-2 class II histocompatibility antigen, E-D alpha chain-like [K06752]
- 124400116: DLA class II histocompatibility antigen, DR-1 beta chain-like isoform X1 [K06752]
- 124400118: LOW QUALITY PROTEIN: H-2 class II histocompatibility antigen, A-Q alpha chain-like [K06752]
- sec61g (124375403): protein transport protein Sec61 subunit gamma [K07342]
- 124386750: protein transport protein Sec61 subunit gamma-like [K07342]
- 124375774: tubulin alpha chain-like [K07374]
- tuba8l2 (124378609): tubulin, alpha 8 like 2 [K07374]
- tuba8l3 (124380819): tubulin, alpha 8 like 3 [K07374]
- tuba1c (124398902): tubulin alpha-1C chain [K07374]
- 124399296: tubulin alpha-1A chain-like [K07374]
- 124399297: tubulin alpha-1A chain-like [K07374]
- 124399298: tubulin alpha-1A chain-like [K07374]
- 124399299: tubulin alpha-1A chain-like isoform X1 [K07374]
- tuba5 (124400098): tubulin alpha 5 isoform X1 [K07374]
- 124402281: tubulin alpha-1A chain isoform X1 [K07374]
- tubb4bl (124376155): tubulin beta-4B chain [K07375]
- 124378378: tubulin beta-4B chain-like [K07375]
- tubb4ba (124378912): beta-tubulin family protein [K07375]
- tubb5 (124384176): tubulin beta-5 chain [K07375]
- tubb6 (124384963): tubulin, beta 6 class V [K07375]
- 124386609: tubulin beta-4B chain-like isoform X1 [K07375]
- 124386611: tubulin beta chain-like [K07375]
- 124386612: tubulin beta-4B chain-like [K07375]
- 124389899: tubulin beta chain-like [K07375]
- 124390155: tubulin beta-4B chain-like [K07375]
- tubb1 (124391024): tubulin beta-1 chain [K07375]
- 124396032: tubulin beta-3 chain [K07375]
- tubb2b (124400074): tubulin beta-2b chain [K07375]
- rac2 (124397345): ras-related C3 botulinum toxin substrate 2 [K07860]
- rab27a (124396148): ras-related protein Rab-27A [K07885]
- rab27b (124397711): ras-related protein Rab-27B isoform X1 [K07886]
- rab5ab (124375507): RAB5A, member RAS oncogene family, b [K07887]
- rab5aa (124382072): RAB5A, member RAS oncogene family, a [K07887]
- rab5b (124383331): ras-related protein Rab-5B [K07888]
- 124389403: ras-related protein Rab-5C-like [K07889]
- rab5c (124396751): ras-related protein Rab-5C [K07889]
- 124392944: ras-related protein rab7-like [K07897; EC 3.6.5.2]
- rab7b (124400200): ras-related protein Rab-7b [K07897; EC 3.6.5.2]
- rab7a (124402161): ras-related protein Rab-7a [K07897; EC 3.6.5.2]
- cyba (124396222): cytochrome b-245 light chain [K08009]
- ncf2 (124387700): neutrophil cytosol factor 2 [K08010]
- ncf1 (124378893): neutrophil cytosol factor 1 [K08011]
- ncf4 (124380141): neutrophil cytosol factor 4 [K08012]
- canx (124385666): calnexin [K08054]
- si:ch211-274f20.2 (124386635): calnexin [K08054]
- calr3a (124391601): calreticulin [K08057]
- calr (124399663): calreticulin [K08057]
- calr3b (124402804): calreticulin [K08057]
- pik3r4 (124384373): phosphoinositide 3-kinase regulatory subunit 4 isoform X1 [K08333; EC 2.7.11.1]
- becn1 (124388577): beclin-1 isoform X1 [K08334]
- atg12 (124384045): ubiquitin-like protein ATG12 [K08336]
- atg7 (124402595): ubiquitin-like modifier-activating enzyme ATG7 [K08337]
- atg5 (124402963): autophagy protein 5 [K08339]
- gabarapa (124379359): GABA(A) receptor-associated protein a [K08341]
- zgc:92606 (124383958): gamma-aminobutyric acid receptor-associated protein-like 1 [K08341]
- gabarapl2 (124386618): gamma-aminobutyric acid receptor-associated protein-like 2 isoform X1 [K08341]
- gabarapb (124387852): GABA(A) receptor-associated protein b [K08341]
- atg4da (124378106): cysteine protease ATG4D [K08342; EC 3.4.22.-]
- 124382222: cysteine protease ATG4D-like isoform X1 [K08342; EC 3.4.22.-]
- atg4c (124385123): cysteine protease ATG4C isoform X1 [K08342; EC 3.4.22.-]
- atg4b (124389978): cysteine protease ATG4B isoform X1 [K08342; EC 3.4.22.-]
- atg4a (124398364): LOW QUALITY PROTEIN: cysteine protease ATG4A [K08342; EC 3.4.22.-]
- atg3 (124388382): ubiquitin-like-conjugating enzyme ATG3 [K08343]
- stx7l (124401556): syntaxin-7 [K08488]
- stx18 (124396793): syntaxin-18 [K08492]
- 124389674: synaptosomal-associated protein 23-like isoform X1 [K08508]
- 124398674: synaptosomal-associated protein 23-like [K08508]
- vamp7 (124385825): vesicle-associated membrane protein 7 [K08515]
- sec22bb (124400384): vesicle-trafficking protein SEC22b-B isoform X1 [K08517]
- sec61b (124375491): protein transport protein Sec61 subunit beta [K09481]
- colec12 (124387199): collectin-12 isoform X1 [K10062]
- 124387429: collectin-12-like [K10062]
- colec11 (124390139): collectin-11 isoform X1 [K10066]
- m6pr (124383985): cation-dependent mannose-6-phosphate receptor [K10089]
- tlr2 (124378063): toll-like receptor 2 [K10159]
- tlr18 (124384137): toll-like receptor 18 isoform X1 [K10159]
- 124396855: LOW QUALITY PROTEIN: toll-like receptor 4 [K10160]
- 124396864: LOW QUALITY PROTEIN: toll-like receptor 4 [K10160]
- 124401351: toll-like receptor 2 [K10169]
- dync1h1 (124390559): cytoplasmic dynein 1 heavy chain 1 isoform X1 [K10413]
- dync2h1 (124394184): LOW QUALITY PROTEIN: cytoplasmic dynein 2 heavy chain 1 [K10414]
- dync1i1a (124376290): cytoplasmic dynein 1 intermediate chain 1 isoform X1 [K10415]
- dync1i2a (124382688): dynein, cytoplasmic 1, intermediate chain 2a isoform X1 [K10415]
- dync1i1 (124385014): cytoplasmic dynein 1 intermediate chain 1 isoform X1 [K10415]
- dync1i2b (124387596): dynein, cytoplasmic 1, intermediate chain 2a isoform X1 [K10415]
- dync1li1 (124376057): cytoplasmic dynein 1 light intermediate chain 1 isoform X1 [K10416]
- dync1li2 (124379919): cytoplasmic dynein 1 light intermediate chain 2 isoform X1 [K10416]
- dync2li1 (124401976): cytoplasmic dynein 2 light intermediate chain 1 [K10417]
- dynll2a (124394751): dynein, light chain, LC8-type 2a [K10418]
- dynll2b (124397668): dynein, light chain, LC8-type 2b [K10418]
- dynll1 (124400057): dynein light chain 1, cytoplasmic [K10418]
- 124392447: dynein light chain roadblock-type 2 [K10419]
- 124392448: dynein light chain roadblock-type 2-like [K10419]
- dynlrb1 (124402579): dynein light chain roadblock-type 1 [K10419]
- dynlt3 (124379916): dynein light chain Tctex-type 3 [K10420]
- dctn2 (124376120): dynactin subunit 2 isoform X1 [K10424]
- dctn3 (124383756): dynactin subunit 3 [K10425]
- dctn4 (124392908): dynactin subunit 4 isoform X1 [K10426]
- dctn5 (124396946): dynactin subunit 5 [K10427]
- dctn6 (124381704): dynactin subunit 6 [K10428]
- map1lc3b (124385795): microtubule-associated proteins 1A/1B light chain 3B [K10435]
- map1lc3cl (124386120): microtubule-associated proteins 1A/1B light chain 3C [K10435]
- map1lc3c (124390821): microtubule-associated proteins 1A/1B light chain 3C [K10435]
- map1lc3a (124402014): microtubule-associated proteins 1A/1B light chain 3A [K10435]
- sec61a1a (124384359): protein transport protein Sec61 subunit alpha-like 1 [K10956]
- sec61a1b (124391941): protein transport protein Sec61 subunit alpha-like 2 [K10956]
- anpepb.1 (124386097): alanyl (membrane) aminopeptidase b, tandem duplicate 1 [K11140; EC 3.4.11.2]
- 124391636: LOW QUALITY PROTEIN: aminopeptidase N-like [K11140; EC 3.4.11.2]
- hgs (124376162): hepatocyte growth factor-regulated tyrosine kinase substrate isoform X1 [K12182]
- eea1 (124396122): early endosome antigen 1 isoform X1 [K12478]
- nos1 (124380832): nitric oxide synthase, brain [K13240; EC 1.14.13.39]
- stx4 (124389198): syntaxin-4 [K13502]
- vamp1a (124382060): vesicle associated membrane protein 1a [K13504]
- vamp2 (124393858): vesicle-associated membrane protein 2 [K13504]
- vamp3 (124402527): vesicle-associated membrane protein 3 [K13505]
- stx12l (124385306): syntaxin-12 [K13813]
- coro1a (124396603): LOW QUALITY PROTEIN: coronin-1A [K13882]
- 124394414: RILP-like protein 1 [K13883]
- marco (124379298): macrophage receptor MARCO [K13884]
- scarb1 (124393598): scavenger receptor class B member 1 isoform X1 [K13885]
- 124393203: lysozyme C-like [K13915; EC 3.2.1.17]
- actr1b (124393774): actin related protein 1B [K16575]
- actr10 (124377433): actin-related protein 10 [K16576]
- thbs1b (124377185): thrombospondin-1 [K16857]
- 124389724: thrombospondin-1-like [K16857]
- atg16l1 (124394150): autophagy-related protein 16-1 isoform X1 [K17890]
- rubcn (124391475): run domain Beclin-1-interacting and cysteine-rich domain-containing protein [K19330]
- 124380870: rab5 GDP/GTP exchange factor-like isoform X1 [K20131]
- rabgef1 (124393741): rab5 GDP/GTP exchange factor isoform X1 [K20131]
- rabgef1l (124402867): RAB guanine nucleotide exchange factor (GEF) 1, like [K20131]
- 124387538: oxysterol-binding protein-related protein 1 [K20174]
- osbpl1a (124391141): oxysterol-binding protein-related protein 1 isoform X1 [K20174]
- osbpl2b (124399100): oxysterol-binding protein-related protein 2b [K20174]
- vps11 (124393291): vacuolar protein sorting-associated protein 11 homolog [K20179]
- vps16 (124384738): vacuolar protein sorting-associated protein 16 homolog [K20180]
- vps18 (124376980): LOW QUALITY PROTEIN: vacuolar protein sorting-associated protein 18 homolog [K20181]
- vps33a (124381047): vacuolar protein sorting-associated protein 33A [K20182]
- vps39 (124390286): vam6/Vps39-like protein isoform X1 [K20183]
- vps41 (124403885): vacuolar protein sorting-associated protein 41 homolog [K20184]
- mon1bb (124402140): vacuolar fusion protein MON1 homolog B [K20195]
- mon1a (124402142): LOW QUALITY PROTEIN: vacuolar fusion protein MON1 homolog A [K20195]
- atg16l2 (124394856): protein Atg16l2 [K20868]
- uvrag (124393939): UV radiation resistance-associated gene protein [K21249]
- cybb (124379841): cytochrome b-245 heavy chain [K21421; EC 1.-.-.-]
- hvcn1 (124393491): voltage-gated hydrogen channel 1 [K22644]
- 124376284: LOW QUALITY PROTEIN: dynamin-2-like [K23484; EC 3.6.5.5]
- 124376337: LOW QUALITY PROTEIN: dynamin-2-like [K23484; EC 3.6.5.5]
- 124376357: dynamin-2-like [K23484; EC 3.6.5.5]
- dnm2b (124378001): LOW QUALITY PROTEIN: dynamin-2 [K23484; EC 3.6.5.5]
- bpifcl (124400086): bactericidal permeability-increasing protein [K25374]
- ccz1 (124389394): LOW QUALITY PROTEIN: vacuolar fusion protein CCZ1 homolog [K27045]
- gapvd1 (124399613): GTPase-activating protein and VPS9 domain-containing protein 1 isoform X1 [K27566]

Name of this pathway: Phagosome - Silurus meridionalis (southern catfish)
KEGG pathway smeo04145
Class: Cellular Processes > Transport and catabolism
